Organism: Liquorilactobacillus nagelii. Proteins placed by automatic annotation (unreviewed entries).

Sub-pathway: 1,4-dihydroxy-2-naphthoate from chorismate
Step 2 of 7: 2-succinyl-5-enolpyruvyl-6-hydroxy-3-cyclohexene-1-carboxylic-acid synthase (EC 2.2.1.9). Genes: menD (BSQ50_03280, A0A3Q8CUC9)
  isochorismate + 2-oxoglutarate + H(+) = 5-enolpyruvoyl-6-hydroxy-2-succinyl-cyclohex-3-ene-1-carboxylate + CO2 [RHEA:25593]
Step 3 of 7: 2-succinyl-6-hydroxy-2,4-cyclohexadiene-1-carboxylate synthase (EC 4.2.99.20). Genes: menH (BSQ50_03285, A0A3Q8CBZ3)
  5-enolpyruvoyl-6-hydroxy-2-succinyl-cyclohex-3-ene-1-carboxylate = (1R,6R)-6-hydroxy-2-succinyl-cyclohexa-2,4-diene-1-carboxylate + pyruvate [RHEA:25597]
Step 5 of 7: o-succinylbenzoate--CoA ligase (EC 6.2.1.26). Genes: menE (BSQ50_03745, A0A3S6QUJ1)
  2-succinylbenzoate + ATP + CoA = 2-succinylbenzoyl-CoA + AMP + diphosphate [RHEA:17009]
Step 6 of 7: 1,4-dihydroxy-2-naphthoyl-CoA synthase (EC 4.1.3.36). Genes: menB (BSQ50_03740, A0A3S6QZX9)
  2-succinylbenzoyl-CoA + H(+) = 1,4-dihydroxy-2-naphthoyl-CoA + H2O [RHEA:26562]

Not placed at a step:
Other members. Genes: BSQ50_03290 (A0A3S6QZQ4)

Pathway: 1,4-dihydroxy-2-naphthoate biosynthesis (quinol/quinone metabolism) in Liquorilactobacillus nagelii.
